Protein modification > phosphorylation > TKL protein kinase activities > MLK protein kinase activities
Solanum tuberosum, MapMan bin assignment (Mercator4 v7, UniTato)

Identifier: 18.4.1.27
Parent bin: Protein modification > phosphorylation > TKL protein kinase activities
Child terms with annotated genes: 18 > 4 > 1 > 27 > 1 (3); 18 > 4 > 1 > 27 > 2 (1); Protein modification > phosphorylation > TKL protein kinase activities > MLK protein kinase activities > MLK-PP2C protein kinase (2)

18 > 4 > 1 > 27 > 1 (3):
- Soltu.DM.01G034660
- Soltu.DM.08G004640
- Soltu.DM.08G028720

18 > 4 > 1 > 27 > 2 (1):
Soltu.DM.01G000060

Protein modification > phosphorylation > TKL protein kinase activities > MLK protein kinase activities > MLK-PP2C protein kinase (2):
Soltu.DM.06G014920 Soltu.DM.01G017530
